A KEGG organism pathway
Organism: Corynebacterium phocae (Prokaryotes > Bacteria > Actinomycetota > Corynebacterium)
Genes are placed on KEGG's reference pathway by orthology. The organism may not use every step.

[Genes]
- CPHO_07535: UDP-phosphate alpha-N-acetylglucosaminyl 1-phosphate transferase [K02851; EC 2.7.8.33, 2.7.8.35]

The pathway described above: O-Antigen repeat unit biosynthesis - Corynebacterium phocae
KEGG pathway cpho00542
Class: Metabolism > Glycan biosynthesis and metabolism
